One subsystem of Gut microbiome atlas model msp_1163, a genome-scale metabolic model of unclassified Ruminococcaceae (metagenomic species pangenome msp_1163): 4 reactions.
The model file names no subsystems; reactions are grouped by the subsystem or pathway that their identifiers have in BiGG, VMH, KEGG or MetaCyc, so a group may be only a fragment of its pathway.

- H2O + 5-Amino-6--5-phosphoribitylaminouracil -> Phosphate + H+ + 4--1-D-Ribitylamino-5-aminouracil in the cytosol. pyrimidine phosphatase (EC 3.1.3.-), no gene assigned.
- ATP + FMN -> PPi + FAD in the cytosol. ATP:FMN adenylyltransferase (EC 2.7.7.2), no gene assigned.
- H2O + FMN -> Phosphate + H+ + Riboflavin in the cytosol. Riboflavin-5-phosphate phosphohydrolase (acid optimum) (EC 3.1.3.2), no gene assigned.
- ATP + Riboflavin -> ADP + FMN in the cytosol. ATP:riboflavin 5'-phosphotransferase (EC 2.7.1.26), no gene assigned.

Subsystem: Riboflavin metabolism